2605433.3 (emmamglass/ProbioticsAndWomensHealth): Transport
Organism: Sphingobacterium phlebotomi
41 reactions.
The model file names no subsystems; reactions are grouped by the subsystem or pathway that their identifiers have in BiGG, VMH, KEGG or MetaCyc, so a group may be only a fragment of its pathway.

1. deoxyadenosine transport via diffusion (extracellular to periplasm) (rxn08293_c)
   Deoxyadenosine [extracellular] ⇌ Deoxyadenosine [cytosol]

2. Light_rxn_1 (rxn31584_c)
   2 NADPH [cytosol] + O2 [cytosol] + 14 H+ [cytosol] → 2 H2O [extracellular] + 12 H+ [extracellular] + 2 NADP [cytosol]

3. Thiamine Transport Via Abc System (rxn05177_c), EC 7.6.2.p
   Thiamin [extracellular] + H2O [extracellular] + ATP [cytosol] → ADP [cytosol] + Phosphate [cytosol] + H+ [cytosol] + Thiamin [cytosol]

4. Cotransport of L-methionine and H+ (rxn47471_c)
   2 L-Methionine [extracellular] + 2 H+ [extracellular] ⇌ 2 L-Methionine [cytosol] + 2 H+ [cytosol]

5. Oxaloacetate Decarboxylase (na pump) (rxn30509_c)
   2 Na+ [extracellular] + Oxaloacetate [extracellular] + H+ [extracellular] ⇌ 2 Na+ [cytosol] + CO2 [cytosol] + Pyruvate [cytosol]

6. TRANS-RXN-227.cm (rxn29082_c)
   Citrulline [extracellular] ⇌ Citrulline [cytosol]

7. Light_rxn_2 (rxn31585_c)
   3 Phosphate [extracellular] + 3 ADP [cytosol] + 14 H+ [extracellular] ⇌ 3 H2O [cytosol] + 3 ATP [cytosol] + 11 H+ [cytosol]

8. magnesium transport in/out via permease (no H+) (rxn05616_c), EC 1.A.35.-.-
   Mg [extracellular] ⇌ Mg [cytosol]

9. Folate Transport (Plasma Membrane) (rxn29888_c)
   Folate [extracellular] ⇌ Folate [cytosol]

10. Rxnbwi-115367.Ce (rxn05166_c)
   Co2+ [extracellular] + H2O [extracellular] + ATP [cytosol] ⇌ ADP [cytosol] + Phosphate [cytosol] + H+ [cytosol] + Co2+ [cytosol]

11. Tetrathionate Reductase (rxn30534_c)
   Ubiquinol-8 [extracellular] + Tetrathionate [extracellular] ⇌ 2 H2S2O3 [cytosol] + Ubiquinone-8 [cytosol]

12. calcium efflux  via ABC system (rxn05513_c), EC 3.6.3.-, 3.6.3.8, 7.2.2.h
   Ca2+ [extracellular] + H2O [extracellular] + ATP [cytosol] ⇌ Ca2+ [cytosol] + ADP [cytosol] + Phosphate [cytosol] + H+ [cytosol]

13. Fructose transport via PEP:Pyr PTS (f6p generating) (periplasm) (rxn08535_c)
   Phosphoenolpyruvate [cytosol] + D-Fructose [extracellular] → Pyruvate [cytosol] + D-fructose-6-phosphate [cytosol]

14. Nonpolar-Amino-Acid-Transporting Atpase (rxn05165_c), EC 3.6.3.22
   L-Proline [extracellular] + H2O [extracellular] + ATP [cytosol] → ADP [cytosol] + Phosphate [cytosol] + H+ [cytosol] + L-Proline [cytosol]

15. - (rxn32502_c)
   L-Glutamate [extracellular] + L-Proline [extracellular] ⇌ L-Glutamate [cytosol] + L-Proline [cytosol]

16. aspartate-glutamate peroxisomal shuttle (rxn09865_c)
   L-Glutamate [extracellular] + L-Aspartate [extracellular] ⇌ L-Glutamate [cytosol] + L-Aspartate [cytosol]

17. manganese transport in via permease (no H+) (rxn08947_c)
   Mn2+ [extracellular] ⇌ Mn2+ [cytosol]

18. Trans-Rxnbwi-115637.Ce.Maizeexp.Val_Val (rxn05669_c)
   L-Valine [extracellular] + H+ [extracellular] ⇌ H+ [cytosol] + L-Valine [cytosol]

19. TRANS-RXN0-240.cp (rxn29122_c)
   BIOT [extracellular] ⇌ BIOT [cytosol]

20. Riboflavin permease (rxn05224_c)
   Riboflavin [extracellular] ⇌ Riboflavin [cytosol]

21. Pantothenate transport via diffusion (extracellular to periplasm) (rxn09166_c)
   PAN [extracellular] ⇌ PAN [cytosol]

22. deoxycytidine transport via diffusion (extracellular to periplasm) (rxn08317_c)
   Deoxycytidine [extracellular] ⇌ Deoxycytidine [cytosol]

23. Cotransport of L-leucine and H+ (rxn46214_c)
   2 H+ [extracellular] + 2 L-Leucine [extracellular] ⇌ 2 H+ [cytosol] + 2 L-Leucine [cytosol]

24. JM_Cre_733 (rxn34088_c)
   Oxaloacetate [extracellular] + H+ [extracellular] + Citrate [extracellular] ⇌ Oxaloacetate [cytosol] + H+ [cytosol] + Citrate [cytosol]

25. Pyridoxine active transporter (COG3601_c)
   H2O [cytosol] + ATP [cytosol] + Pyridoxol [extracellular] → ADP [cytosol] + Phosphate [cytosol] + H+ [cytosol] + Pyridoxol [cytosol]

26. nitrite Reductase (Ubiquinole-8, periplasm) (rxn09018_c)
   H+ [extracellular] + Nitrite [extracellular] + 3 Ubiquinol-8 [extracellular] → 2 H2O [cytosol] + NH3 [cytosol] + 3 Ubiquinone-8 [cytosol]

27. Cotransport of L-phenylalanine and H+ (rxn40745_c)
   2 L-Phenylalanine [extracellular] + 2 H+ [extracellular] ⇌ 2 L-Phenylalanine [cytosol] + 2 H+ [cytosol]

28. ATP phosphohydrolase (polar-amino-acid-importing) (rxn18579_c), EC 3.6.3.21
   H2O [extracellular] + ATP [cytosol] + L-Tyrosine [extracellular] → ADP [cytosol] + Phosphate [cytosol] + H+ [cytosol] + L-Tyrosine [cytosol]

29. Nonpolar-Amino-Acid-Transporting Atpase (rxn18585_c), EC 3.6.3.22
   H2O [extracellular] + ATP [cytosol] + L-Tryptophan [extracellular] → ADP [cytosol] + Phosphate [cytosol] + L-Tryptophan [cytosol] + H+ [cytosol]

30. Chloride/Proton Antiport (rxn08233_c)
   2 Cl- [extracellular] + H+ [extracellular] ⇌ H+ [cytosol] + 2 Cl- [cytosol]

31. Cotransport of L-histidine and H+ (rxn44825_c)
   2 H+ [extracellular] + 2 L-Histidine [extracellular] ⇌ 2 H+ [cytosol] + 2 L-Histidine [cytosol]

32. Cotransport of L-alanine and H+ (rxn47859_c)
   2 L-Alanine [extracellular] + 2 H+ [extracellular] ⇌ 2 L-Alanine [cytosol] + 2 H+ [cytosol]

33. Cotransport of L-cysteine and H+ (rxn47074_c)
   2 H+ [extracellular] + 2 L-Cysteine [extracellular] ⇌ 2 H+ [cytosol] + 2 L-Cysteine [cytosol]

34. Cotransport of L-serine and H+ (rxn42988_c)
   2 L-Serine [extracellular] + 2 H+ [extracellular] ⇌ 2 L-Serine [cytosol] + 2 H+ [cytosol]

35. sodium independent glutamine/arginine exchange (rxn27379_c)
   L-Arginine [extracellular] + L-Glutamine [extracellular] ⇌ L-Arginine [cytosol] + L-Glutamine [cytosol]

36. Trans-Rxnbwi-115637.Ce.Maizeexp.Asn_Asn (rxn05508_c)
   H+ [extracellular] + L-Asparagine [extracellular] ⇌ H+ [cytosol] + L-Asparagine [cytosol]

37. L-threonine transport via diffusion (extracellular to periplasm) (rxn09307_c)
   L-Threonine [extracellular] ⇌ L-Threonine [cytosol]

38. Trans-Rxnbwi-115637.Ce.Maizeexp.Ile_Ile (rxn05244_c)
   H+ [extracellular] + L-Isoleucine [extracellular] ⇌ H+ [cytosol] + L-Isoleucine [cytosol]

39. glucose transport via diffusion (extracellular to periplasm) (rxn08617_c)
   D-Glucose [extracellular] ⇌ D-Glucose [cytosol]

40. Cotransport of L-glycine and H+ (rxn42058_c)
   2 Glycine [extracellular] + 2 H+ [extracellular] ⇌ 2 Glycine [cytosol] + 2 H+ [cytosol]

41. L-Lysine Transport Out Via Proton Antiport Reversible (rxn05305_c)
   L-Lysine [extracellular] + H+ [extracellular] ⇌ L-Lysine [cytosol] + H+ [cytosol]